Carotenoid biosynthesis - Vigna radiata (mung bean)
KEGG pathway vra00906
Organism: Vigna radiata (mung bean) (Eukaryotes > Plants > Eudicots > Pea family)
Derived from the reference map by orthology, which does not show that the pathway is active here.
Class: Metabolism > Metabolism of terpenoids and polyketides

Lycopene biosynthesis, geranylgeranyl-PP => lycopene (module M00097, complete in this genome):
(1) Geranylgeranyl diphosphate => Prephytoene diphosphate. 2 Geranylgeranyl diphosphate <=> Diphosphate + Prephytoene diphosphate (R02065, EC 2.5.1.32). Catalysed by 15-cis-phytoene synthase: 106762898, 106765025, 106775233, 106778257.
(2) Prephytoene diphosphate => 15-cis-Phytoene. Prephytoene diphosphate <=> Diphosphate + 15-cis-Phytoene (R04218, EC 2.5.1.32). Catalysed by 15-cis-phytoene synthase: 106762898, 106765025, 106775233, 106778257.
(3) 15-cis-Phytoene => 15,9'-dicis-Phytofluene. 15-cis-Phytoene + Plastoquinone <=> 15,9'-dicis-Phytofluene + Plastoquinol (R09653, EC 1.3.5.5). Catalysed by 15-cis-phytoene desaturase: 106778315.
(4) 15,9'-dicis-Phytofluene => 9,15,9'-tricis-zeta-Carotene. 15,9'-dicis-Phytofluene + Plastoquinone <=> 9,15,9'-tricis-zeta-Carotene + Plastoquinol (R09654, EC 1.3.5.5). Catalysed by 15-cis-phytoene desaturase: 106778315.
(5) 9,15,9'-tricis-zeta-Carotene <=> 9,9'-dicis-zeta-Carotene (R09655, EC 5.2.1.12). Catalysed by zeta-carotene isomerase: 106778251.
(6) 9,9'-dicis-zeta-Carotene => 7,9,9'-tricis-Neurosporene. 9,9'-dicis-zeta-Carotene + Quinone <=> 7,9,9'-tricis-Neurosporene + Hydroquinone (R09656, EC 1.3.5.6). Catalysed by zeta-carotene desaturase: 106772487.
(7) 7,9,9'-tricis-Neurosporene => 7,9,7',9'-tetracis-Lycopene. 7,9,9'-tricis-Neurosporene + Quinone <=> 7,9,7',9'-tetracis-Lycopene + Hydroquinone (R09658, EC 1.3.5.6). Catalysed by zeta-carotene desaturase: 106772487.
(8) 7,9,7',9'-tetracis-Lycopene <=> Lycopene (R07512, EC 5.2.1.13). Catalysed by prolycopene isomerase: 106772686.
(9) From the product of step 2: 15-cis-Phytoene => all-trans-Phytofluene. Reaction R09692. No gene is listed for this step.
(10) all-trans-Phytofluene => all-trans-zeta-Carotene. all-trans-Phytofluene + Acceptor <=> all-trans-zeta-Carotene + Reduced acceptor (R04787, EC 1.3.5.5). Catalysed by 15-cis-phytoene desaturase: 106778315.
(11) all-trans-zeta-Carotene => all-trans-Neurosporene. all-trans-zeta-Carotene + Reduced acceptor + Oxygen <=> all-trans-Neurosporene + 2 H2O + Acceptor (R04798, EC 1.3.5.6). Catalysed by zeta-carotene desaturase: 106772487.
(12) all-trans-Neurosporene => Lycopene. all-trans-Neurosporene + Reduced acceptor + Oxygen <=> Lycopene + Acceptor + 2 H2O (R04800, EC 1.3.5.6). Catalysed by zeta-carotene desaturase: 106772487.

Abscisic acid biosynthesis, plants, 9'-cis-neoxanthin/9-cis-violaxanthin => abscisic acid (module M00372, complete in this genome):
(1) 9'-cis-Neoxanthin => Xanthoxin. 9'-cis-Neoxanthin + Oxygen <=> Xanthoxin + C25-Allenic-apo-aldehyde (R06952, EC 1.13.11.51). Catalysed by 9-cis-epoxycarotenoid dioxygenase: 106759781, 106770528, 106777861.
(2) New starting compound: 9-cis-Violaxanthin => Xanthoxin. 9-cis-Violaxanthin + Oxygen <=> Xanthoxin + C25-Epoxy-apo-aldehyde (R06953, EC 1.13.11.51). Catalysed by 9-cis-epoxycarotenoid dioxygenase: 106759781, 106770528, 106777861.
(3) Xanthoxin => Abscisic aldehyde. Xanthoxin + NAD+ <=> Abscisic aldehyde + NADH + H+ (R06954, EC 1.1.1.288). Catalysed by xanthoxin dehydrogenase: 106760860, 106761417.
(4) Abscisic aldehyde => Abscisate. Abscisic aldehyde + H2O + Oxygen <=> Abscisate + Hydrogen peroxide (R06957, EC 1.2.3.14). Catalysed by abscisic-aldehyde oxidase: 106764609, 106764610.

Lutein biosynthesis, plants, lycopene => lutein (module M01040, complete in this genome):
(1) Lycopene <=> delta-Carotene (R06963, EC 5.5.1.18). Catalysed by lycopene epsilon-cyclase: 106761979.
(2) delta-Carotene <=> alpha-Carotene (R06962, EC 5.5.1.19). Catalysed by lycopene beta-cyclase: 106752577.
(3) alpha-Carotene => Zeinoxanthin. alpha-Carotene + 2 Reduced ferredoxin + H+ + Oxygen <=> Zeinoxanthin + 2 Oxidized ferredoxin + H2O (R07530, EC 1.14.15.24, 1.14.-.-). Catalysed by beta-carotene 3-hydroxylase: 106763718, 106770994; beta-ring hydroxylase: 106758055.
(4) Zeinoxanthin => Lutein. Zeinoxanthin + [Reduced NADPH---hemoprotein reductase] + Oxygen <=> Lutein + [Oxidized NADPH---hemoprotein reductase] + H2O (R07531, EC 1.14.14.158). Catalysed by carotenoid epsilon hydroxylase: 106772401.

Xanthophyll cycle (module M01046, complete in this genome):
(1) Violaxanthin => Antheraxanthin. Violaxanthin + Ascorbate <=> Antheraxanthin + Dehydroascorbate + H2O (R07178, EC 1.23.5.1). Catalysed by violaxanthin de-epoxidase: 106754170.
(2) Antheraxanthin => Zeaxanthin. Antheraxanthin + Ascorbate <=> Zeaxanthin + Dehydroascorbate + H2O (R07179, EC 1.23.5.1). Catalysed by violaxanthin de-epoxidase: 106754170.
(3) Zeaxanthin => Antheraxanthin. Zeaxanthin + 2 Reduced ferredoxin + 2 H+ + Oxygen <=> Antheraxanthin + 2 Oxidized ferredoxin + H2O (R06946, EC 1.14.15.21). Catalysed by zeaxanthin epoxidase: 106755462, 106755730, 106755821, 106768400, 106776942.
(4) Antheraxanthin => Violaxanthin. Antheraxanthin + 2 Reduced ferredoxin + 2 H+ + Oxygen <=> Violaxanthin + 2 Oxidized ferredoxin + H2O (R06947, EC 1.14.15.21). Catalysed by zeaxanthin epoxidase: 106755462, 106755730, 106755821, 106768400, 106776942.

Zeaxanthin biosynthesis, lycopene => beta-carotene => zeaxanthin (module M01045, complete in this genome):
(1) Lycopene <=> gamma-Carotene (R05341, EC 5.5.1.19). Catalysed by lycopene beta-cyclase: 106752577.
(2) gamma-Carotene <=> beta-Carotene (R03824, EC 5.5.1.19). Catalysed by lycopene beta-cyclase: 106752577.
(3) beta-Carotene => beta-Cryptoxanthin. beta-Carotene + 2 Reduced ferredoxin + H+ + Oxygen <=> beta-Cryptoxanthin + 2 Oxidized ferredoxin + H2O (R07558, EC 1.14.15.24, 1.14.-.-). Catalysed by beta-carotene 3-hydroxylase: 106763718, 106770994; beta-ring hydroxylase: 106758055.
(4) beta-Cryptoxanthin => Zeaxanthin. beta-Cryptoxanthin + 2 Reduced ferredoxin + H+ + Oxygen <=> Zeaxanthin + 2 Oxidized ferredoxin + H2O (R07559, EC 1.14.15.24, 1.14.-.-). Catalysed by beta-carotene 3-hydroxylase: 106763718, 106770994; beta-ring hydroxylase: 106758055.

Further reactions:
  Canthaxanthin => Phoenicoxanthin. Canthaxanthin + 2 Reduced ferredoxin + H+ + Oxygen <=> Phoenicoxanthin + 2 Oxidized ferredoxin + H2O (R07568, EC 1.14.15.24). Catalysed by beta-carotene 3-hydroxylase: 106763718, 106770994.
  Phoenicoxanthin => Astaxanthin. Phoenicoxanthin + 2 Reduced ferredoxin + H+ + Oxygen <=> Astaxanthin + 2 Oxidized ferredoxin + H2O (R07572, EC 1.14.15.24). Catalysed by beta-carotene 3-hydroxylase: 106763718, 106770994.
  Prephytoene diphosphate => 15-cis-Phytoene. Prephytoene diphosphate <=> all-trans-Phytoene + Diphosphate (R07270, EC 2.5.1.32). Catalysed by 15-cis-phytoene synthase: 106762898, 106765025, 106775233, 106778257.
  15-cis-Phytoene => all-trans-Phytofluene. all-trans-Phytoene + Acceptor <=> all-trans-Phytofluene + Reduced acceptor (R04786, EC 1.3.5.5). Catalysed by 15-cis-phytoene desaturase: 106778315.
  all-trans-Neurosporene <=> beta-Zeacarotene (R04801, EC 5.5.1.19). Catalysed by lycopene beta-cyclase: 106752577.
  beta-Zeacarotene <=> 7,8-Dihydro-beta-carotene (R07856, EC 5.5.1.19). Catalysed by lycopene beta-cyclase: 106752577.
  Abscisate => 8'-Hydroxyabscisate. Abscisate + [Reduced NADPH---hemoprotein reductase] + Oxygen <=> 8'-Hydroxyabscisate + [Oxidized NADPH---hemoprotein reductase] + H2O (R07202, EC 1.14.14.137). Catalysed by (+)-abscisic acid 8'-hydroxylase: 106753610, 106755472, 106764057, 106765605, 106767139, 106777777.
  Abscisate => Abscisic acid glucose ester. Abscisate + UDP-glucose <=> Abscisic acid glucose ester + UDP (R07575, EC 2.4.1.263). Catalysed by abscisate beta-glucosyltransferase: 106757431, 106765517.
  delta-Carotene <=> epsilon-Carotene (R07840, EC 5.5.1.18). Catalysed by lycopene epsilon-cyclase: 106761979.
  alpha-Carotene => alpha-Cryptoxanthin. alpha-Carotene + [Reduced NADPH---hemoprotein reductase] + Oxygen <=> alpha-Cryptoxanthin + [Oxidized NADPH---hemoprotein reductase] + H2O (R07850, EC 1.14.14.158). Catalysed by carotenoid epsilon hydroxylase: 106772401.
  alpha-Cryptoxanthin => Lutein. alpha-Cryptoxanthin + 2 Reduced ferredoxin + H+ + Oxygen <=> Lutein + 2 Oxidized ferredoxin + H2O (R07851, EC 1.14.15.24). Catalysed by beta-carotene 3-hydroxylase: 106763718, 106770994.
  beta-Carotene <=> 9-cis-beta-Carotene (R10282, EC 5.2.1.14). Catalysed by beta-carotene isomerase: 106757530, 106770415.
  9-cis-beta-Carotene => 9-cis-10'-Apo-beta-carotenal. 9-cis-beta-Carotene + Oxygen <=> 9-cis-10'-Apo-beta-carotenal + beta-Ionone (R10557, EC 1.13.11.68). Catalysed by 9-cis-beta-carotene 9',10'-cleaving dioxygenase: 106759033.
  9-cis-10'-Apo-beta-carotenal => Carlactone. 9-cis-10'-Apo-beta-carotenal + 2 Oxygen <=> Carlactone + (2E,4E,6E)-7-Hydroxy-4-methylhepta-2,4,6-trienal (R10558, EC 1.13.11.69). Catalysed by carlactone synthase / all-trans-10'-apo-beta-carotenal 13,14-cleaving dioxygenase: 106761448.
  Carlactone <=> (11R)-Carlactonoic acid (R13560). Catalysed by carlactone C-19 oxidase: 106759699, 106764008.
  (11R)-Carlactonoic acid => (11R)-Methyl carlactonoate. (11R)-Carlactonoic acid + S-Adenosyl-L-methionine <=> (11R)-Methyl carlactonoate + S-Adenosyl-L-homocysteine (R13561, EC 2.1.1.-). Catalysed by carlactonoate methyltransferase: 106753405.
  (11R)-Methyl carlactonoate => (11R)-Hydroxymethyl carlactonoate. (11R)-Methyl carlactonoate + 2-Oxoglutarate + Oxygen <=> (11R)-Hydroxymethyl carlactonoate + Succinate + CO2 (R13562, EC 1.14.11.-). Catalysed by methylcarlactonoate oxidoreductase: 106761386.
  Echinenone => 3'-Hydroxyechinenone. Echinenone + 2 Reduced ferredoxin + H+ + Oxygen <=> 3'-Hydroxyechinenone + 2 Oxidized ferredoxin + H2O (R07561, EC 1.14.15.24). Catalysed by beta-carotene 3-hydroxylase: 106763718, 106770994.
  3'-Hydroxyechinenone => Adonixanthin. 3'-Hydroxyechinenone + 2 Reduced ferredoxin + H+ + Oxygen <=> Adonixanthin + 2 Oxidized ferredoxin + H2O (R07569, EC 1.14.15.24). Catalysed by beta-carotene 3-hydroxylase: 106763718, 106770994.
  Echinenone => 3-Hydroxyechinenone. Echinenone + 2 Reduced ferredoxin + H+ + Oxygen <=> 3-Hydroxyechinenone + 2 Oxidized ferredoxin + H2O (R07562, EC 1.14.15.24). Catalysed by beta-carotene 3-hydroxylase: 106763718, 106770994.
  3-Hydroxyechinenone => Adonixanthin. 3-Hydroxyechinenone + 2 Reduced ferredoxin + H+ + Oxygen <=> Adonixanthin + 2 Oxidized ferredoxin + H2O (R07570, EC 1.14.15.24). Catalysed by beta-carotene 3-hydroxylase: 106763718, 106770994.
  Violaxanthin <=> Capsorubin (R07320, EC 5.3.99.8). Catalysed by capsanthin/capsorubin synthase: 106779115.
  Antheraxanthin <=> Capsanthin (R07321, EC 5.3.99.8). Catalysed by capsanthin/capsorubin synthase: 106779115.

Modules complete in this genome:
  Abscisic acid biosynthesis, plants, 9'-cis-neoxanthin/9-cis-violaxanthin => abscisic acid (M00372)
  Lycopene biosynthesis, geranylgeranyl-PP => lycopene (M00097)
  Lutein biosynthesis, plants, lycopene => lutein (M01040)
  Xanthophyll cycle (M01046)
  Zeaxanthin biosynthesis, lycopene => beta-carotene => zeaxanthin (M01045)
